# Ubiquinone and other terpenoid-quinone biosynthesis - Streptomyces huasconensis
KEGG pathway shk00130
Organism: Streptomyces huasconensis (Prokaryotes > Bacteria > Actinomycetota > Streptomyces)
Derived from the reference map by orthology, which does not show that the pathway is active here.
Class: Metabolism > Metabolism of cofactors and vitamins

Ubiquinone (UQ), also called coenzyme Q, and plastoquinone (PQ) are electron carriers in oxidative phosphorylation and photosynthesis, respectively. The quinoid nucleus of ubiquinone is derived from the shikimate pathway; 4-hydroxybenzoate is directly formed from chorismate in bacteria, while it can be formed from either chorismate or tyrosine in yeast. The following biosynthesis of terpenoid moiety involves reactions of prenylation, decarboxylation, and three hydroxylations alternating with three methylations. The order of these reactions are somewhat different between bacteria and yeast. Phylloquinone (vitamin K1), menaquinone (vitamin K2), and tocopherol (vitamin E) are fat-soluble vitamins. Phylloquinone is a compound present in all photosynthetic plants serving as a cofactor for photosystem I-mediated electron transport. Menaquinone is an obligatory component of the electron-transfer pathway in bacteria.

Menaquinone biosynthesis, futalosine pathway (module M00930, complete in this genome)
Step 1: Chorismate => 3-[(1-Carboxyvinyl)oxy]benzoate. Chorismate <=> 3-[(1-Carboxyvinyl)oxy]benzoate + H2O (R10666, EC 4.2.1.151). Catalysed by chorismate dehydratase: J2N69_21400.
Step 2: 3-[(1-Carboxyvinyl)oxy]benzoate => 6-Amino-6-deoxyfutalosine. S-Adenosyl-L-methionine + 3-[(1-Carboxyvinyl)oxy]benzoate + H2O <=> 6-Amino-6-deoxyfutalosine + L-Methionine + HCO3- (R10667, EC 2.5.1.120). Catalysed by aminodeoxyfutalosine synthase: mqnE (J2N69_21285).
Step 3: 6-Amino-6-deoxyfutalosine => Futalosine. 6-Amino-6-deoxyfutalosine + H2O <=> Futalosine + Ammonia (R10695, EC 3.5.4.40). Catalysed by aminodeoxyfutalosine deaminase: J2N69_27080.
Step 4: Futalosine => Dehypoxanthine futalosine. Futalosine + H2O <=> Dehypoxanthine futalosine + Hypoxanthine (R08587, EC 3.2.2.26). Catalysed by futalosine hydrolase: J2N69_15985.
Step 5: Dehypoxanthine futalosine => Cyclic dehypoxanthine futalosine. Dehypoxanthine futalosine + S-Adenosyl-L-methionine <=> Cyclic dehypoxanthine futalosine + 5'-Deoxyadenosine + L-Methionine (R08588, EC 1.21.98.1). Catalysed by cyclic dehypoxanthinyl futalosine synthase: mqnC (J2N69_21550).
Step 6: Cyclic dehypoxanthine futalosine => 1,4-Dihydroxy-6-naphthoate. Cyclic dehypoxanthine futalosine <=> 1,4-Dihydroxy-6-naphthoate + Glycerone (R08589, EC 4.1.99.29). Catalysed by 5,8-dihydroxy-2-naphthoate synthase: J2N69_15990.

Further reactions
  (1R,6R)-6-Hydroxy-2-succinylcyclohexa-2,4-diene-1-carboxylate => 2-Succinylbenzoate. 2-Succinylbenzoate + H2O <=> (1R,6R)-6-Hydroxy-2-succinylcyclohexa-2,4-diene-1-carboxylate (R04031, EC 4.2.1.113). Catalysed by o-succinylbenzoate synthase: menC (J2N69_34555).
  4-Hydroxybenzoate + all-trans-Polyprenyl diphosphate => 4-Hydroxy-3-polyprenylbenzoate. all-trans-Polyprenyl diphosphate + 4-Hydroxybenzoate <=> 4-Hydroxy-3-polyprenylbenzoate + Diphosphate (R05000, EC 2.5.1.39). Catalysed by 4-hydroxybenzoate polyprenyltransferase: J2N69_21270.
  2-Methoxy-6-all-trans-polyprenyl-1,4-benzoquinol => 5-Methoxy-2-methyl-3-(all-trans-polyprenyl)benzene-1,4-diol. S-Adenosyl-L-methionine + 2-Methoxy-6-all-trans-polyprenyl-1,4-benzoquinol <=> S-Adenosyl-L-homocysteine + 5-Methoxy-2-methyl-3-(all-trans-polyprenyl)benzene-1,4-diol (R09737, EC 2.1.1.201). Catalysed by demethylmenaquinone methyltransferase / 2-methoxy-6-polyprenyl-1,4-benzoquinol methylase: J2N69_21560.
  Demethylmenaquinol => Menaquinol. Demethylmenaquinol + S-Adenosyl-L-methionine <=> Menaquinol + S-Adenosyl-L-homocysteine (R09736, EC 2.1.1.163). Catalysed by demethylmenaquinone methyltransferase / 2-methoxy-6-polyprenyl-1,4-benzoquinol methylase: J2N69_21560.
  4-Hydroxy-3-polyprenylbenzoate => 2-Polyprenylphenol. 2-Polyprenylphenol + CO2 <=> 4-Hydroxy-3-polyprenylbenzoate (R04985, EC 4.1.1.98). Catalysed by 4-hydroxy-3-polyprenylbenzoate decarboxylase: J2N69_21265; flavin prenyltransferase: J2N69_21275.
  Phylloquinone => Phylloquinol. Phylloquinone + NADH + H+ <=> Phylloquinol + NAD+ (R03816, EC 1.6.5.2). Catalysed by NAD(P)H dehydrogenase (quinone): J2N69_31640; NAD(P)H dehydrogenase (quinone): J2N69_01610, J2N69_21740.
  Menaquinone => Menaquinol. Menaquinone + H+ + NADH <=> Menaquinol + NAD+ (R02964, EC 1.6.5.2). Catalysed by NAD(P)H dehydrogenase (quinone): J2N69_31640; NAD(P)H dehydrogenase (quinone): J2N69_01610, J2N69_21740.
  3-(4-Hydroxyphenyl)pyruvate => Homogentisate. 3-(4-Hydroxyphenyl)pyruvate + Oxygen <=> Homogentisate + CO2 (R02521, EC 1.13.11.27). Catalysed by 4-hydroxyphenylpyruvate dioxygenase: hppD (J2N69_13395).
  2-Polyprenyl-6-methoxy-1,4-benzoquinone + S-Adenosyl-L-methionine <=> 2-Polyprenyl-3-methyl-6-methoxy-1,4-benzoquinone + S-Adenosyl-L-homocysteine (R08774). Catalysed by demethylmenaquinone methyltransferase / 2-methoxy-6-polyprenyl-1,4-benzoquinol methylase: J2N69_21560.

Modules complete in this genome
  Menaquinone biosynthesis, futalosine pathway (M00930)
